One subsystem of AGORA2 Klebsiella pneumoniae ERR2221372, a genome-scale metabolic model of Klebsiella pneumoniae ERR2221372, version 2.01: 7 reactions and 17 genes.
Reactions are grouped by the subsystem they have in other AGORA2 strains.

- (S)-propane-1,2-diol => H2O + Propanal in the cytoplasm. S Propane 1 2 diol dehydratase (EC 4.2.1.28), encoded by ERR2221372.contigs.RAST.CDS.1672 or ERR2221372.contigs.RAST.CDS.2342 or ERR2221372.contigs.RAST.CDS.2340 or ERR2221372.contigs.RAST.CDS.1670 or ERR2221372.contigs.RAST.CDS.1671 or ERR2221372.contigs.RAST.CDS.2341.
- 3-Hydroxypropanal + H+ + NADH => Propane-1,3-diol + NAD+ in the cytoplasm. 1,3-propanediol dehydrogenase (EC 1.1.1.202), no gene assigned.
- Acetoacetate + ATP + CoA => Acetoacetyl-CoA + AMP + Diphosphate in the cytoplasm. Acetoacetyl Coenzyme A:Acetate Coa-Transferase (EC 6.2.1.16), encoded by ERR2221372.contigs.RAST.CDS.4322 and unknown gene.
- 2-Oxobutanoate + CoA => Formate + Propanoyl-CoA in the cytoplasm. 2-Oxobutanoate formate lyase (EC 2.3.1.54), encoded by ERR2221372.contigs.RAST.CDS.2991 or ERR2221372.contigs.RAST.CDS.2969 or ERR2221372.contigs.RAST.CDS.2044 or ERR2221372.contigs.RAST.CDS.4357 or ERR2221372.contigs.RAST.CDS.754.
- phosphate + Propanoyl-CoA => CoA + Propanoyl phosphate in the cytoplasm. Phosphate acetyltransferase (EC 2.3.1.8), encoded by ERR2221372.contigs.RAST.CDS.3548.
- ADP + Propanoyl phosphate <=> ATP + Propionate in the cytoplasm. Propionate kinase (EC 2.7.2.1), encoded by ERR2221372.contigs.RAST.CDS.4356 or ERR2221372.contigs.RAST.CDS.3549 or ERR2221372.contigs.RAST.CDS.4356 or ERR2221372.contigs.RAST.CDS.2325.
- ATP + CoA + Propionate => ADP + phosphate + Propanoyl-CoA in the cytoplasm. Acetate Coenzyme A Ligase (ADP-Forming) (EC 6.2.1.13), encoded by unknown gene and ERR2221372.contigs.RAST.CDS.2094.

Genes: ERR2221372.contigs.RAST.CDS.1672, ERR2221372.contigs.RAST.CDS.2342, ERR2221372.contigs.RAST.CDS.2340, ERR2221372.contigs.RAST.CDS.1670, ERR2221372.contigs.RAST.CDS.1671, ERR2221372.contigs.RAST.CDS.2341, ERR2221372.contigs.RAST.CDS.4322, ERR2221372.contigs.RAST.CDS.2094, ERR2221372.contigs.RAST.CDS.2991, ERR2221372.contigs.RAST.CDS.2969, ERR2221372.contigs.RAST.CDS.2044, ERR2221372.contigs.RAST.CDS.4357, ERR2221372.contigs.RAST.CDS.754, ERR2221372.contigs.RAST.CDS.4356, ERR2221372.contigs.RAST.CDS.3549, ERR2221372.contigs.RAST.CDS.2325, ERR2221372.contigs.RAST.CDS.3548

Subsystem: Propanoate metabolism